Lysine biosynthesis - Trichoderma reesei RUT C-30
KEGG pathway trr00300
Organism: Trichoderma reesei RUT C-30 (Eukaryotes > Fungi > Ascomycetes > Sordariomycetes)
Genes are placed on KEGG's reference pathway by orthology. The organism may not use every step.
Class: Metabolism > Amino acid metabolism

[Lysine biosynthesis, AAA pathway, 2-oxoglutarate => 2-aminoadipate => lysine (module M00030, partly present)]
(1) 2-Oxoglutarate + Acetyl-CoA => (R)-2-Hydroxybutane-1,2,4-tricarboxylate. Acetyl-CoA + H2O + 2-Oxoglutarate <=> (R)-2-Hydroxybutane-1,2,4-tricarboxylate + CoA (R00271, EC 2.3.3.14). Catalysed by homocitrate synthase: M419DRAFT_111054.
(2) (R)-2-Hydroxybutane-1,2,4-tricarboxylate <=> (Z)-But-1-ene-1,2,4-tricarboxylate. Reaction R03444. No gene is listed for this step.
(3) (Z)-But-1-ene-1,2,4-tricarboxylate <=> Homoisocitrate. Homoisocitrate <=> (Z)-But-1-ene-1,2,4-tricarboxylate + H2O (R04371, EC 4.2.1.36). Catalysed by homoaconitate hydratase: M419DRAFT_142874.
(4) Homoisocitrate <=> 2-Oxoadipate. Homoisocitrate + NAD+ <=> 2-Oxoadipate + CO2 + NADH + H+ (R01934, EC 1.1.1.87). Catalysed by homoisocitrate dehydrogenase: M419DRAFT_138813.
(5) 2-Oxoadipate <=> L-2-Aminoadipate. L-2-Aminoadipate + 2-Oxoglutarate <=> 2-Oxoadipate + L-Glutamate (R01939, EC 2.6.1.39). Catalysed by aromatic amino acid aminotransferase I / 2-aminoadipate transaminase: M419DRAFT_7300, M419DRAFT_99227.
(6) L-2-Aminoadipate => L-2-Aminoadipate adenylate. L-2-Aminoadipate + ATP <=> L-2-Aminoadipate adenylate + Diphosphate (R03098, EC 1.2.1.95). Catalysed by L-2-aminoadipate reductase: M419DRAFT_67857.
(7) L-2-Aminoadipate adenylate => alpha-Aminoadipoyl-S-acyl enzyme. L-2-Aminoadipate adenylate + Holo-Lys2 <=> alpha-Aminoadipoyl-S-acyl enzyme + AMP (R04863, EC 1.2.1.95). Catalysed by L-2-aminoadipate reductase: M419DRAFT_67857.
(8) alpha-Aminoadipoyl-S-acyl enzyme => L-2-Aminoadipate 6-semialdehyde. alpha-Aminoadipoyl-S-acyl enzyme + NADPH + H+ <=> L-2-Aminoadipate 6-semialdehyde + Holo-Lys2 + NADP+ (R04390, EC 1.2.1.95). Catalysed by L-2-aminoadipate reductase: M419DRAFT_67857.
(9) L-2-Aminoadipate 6-semialdehyde <=> N6-(L-1,3-Dicarboxypropyl)-L-lysine. N6-(L-1,3-Dicarboxypropyl)-L-lysine + NADP+ + H2O <=> L-Glutamate + L-2-Aminoadipate 6-semialdehyde + NADPH + H+ (R02315, EC 1.5.1.10). Catalysed by saccharopine dehydrogenase (NADP+, L-glutamate forming): M419DRAFT_88293.
(10) N6-(L-1,3-Dicarboxypropyl)-L-lysine <=> L-Lysine. N6-(L-1,3-Dicarboxypropyl)-L-lysine + NAD+ + H2O <=> L-Lysine + 2-Oxoglutarate + NADH + H+ (R00715, EC 1.5.1.7). Catalysed by saccharopine dehydrogenase (NAD+, L-lysine forming): M419DRAFT_135482.

[Further reactions]
L-Aspartate => 4-Phospho-L-aspartate. ATP + L-Aspartate <=> ADP + 4-Phospho-L-aspartate (R00480, EC 2.7.2.4). Catalysed by aspartate kinase: M419DRAFT_115584.
4-Phospho-L-aspartate => L-Aspartate 4-semialdehyde. L-Aspartate 4-semialdehyde + Orthophosphate + NADP+ <=> 4-Phospho-L-aspartate + NADPH + H+ (R02291, EC 1.2.1.11). Catalysed by aspartate-semialdehyde dehydrogenase: M419DRAFT_100531.
L-Homoserine <=> L-Aspartate 4-semialdehyde. L-Homoserine + NAD+ <=> L-Aspartate 4-semialdehyde + NADH + H+ (R01773, EC 1.1.1.3). Catalysed by homoserine dehydrogenase: M419DRAFT_141993.
L-Homoserine <=> L-Aspartate 4-semialdehyde. L-Homoserine + NADP+ <=> L-Aspartate 4-semialdehyde + NADPH + H+ (R01775, EC 1.1.1.3). Catalysed by homoserine dehydrogenase: M419DRAFT_141993.

[Compounds on the reference map, across all species]
Acetyl-CoA; 2-Oxoglutarate; L-Lysine; L-Aspartate; L-Homoserine; 2-Oxoadipate; L-Aspartate 4-semialdehyde; N6-(L-1,3-Dicarboxypropyl)-L-lysine; LL-2,6-Diaminoheptanedioate; meso-2,6-Diaminoheptanedioate; L-2-Aminoadipate; (R)-2-Hydroxybutane-1,2,4-tricarboxylate; 4-Phospho-L-aspartate; L-2-Amino-6-oxoheptanedioate; 2,3,4,5-Tetrahydrodipicolinate; (Z)-But-1-ene-1,2,4-tricarboxylate; L-2-Aminoadipate 6-semialdehyde; N6-Acetyl-LL-2,6-diaminoheptanedioate; N-Succinyl-LL-2,6-diaminoheptanedioate; N-Succinyl-2-L-amino-6-oxoheptanedioate; UDP-N-acetylmuramoyl-L-alanyl-gamma-D-glutamyl-meso-2,6-diaminopimelate; UDP-N-acetylmuramoyl-L-alanyl-D-glutamyl-6-carboxy-L-lysyl-D-alanyl-D-alanine; alpha-Aminoadipoyl-S-acyl enzyme; N-Acetyl-L-2-amino-6-oxopimelate; L-2-Aminoadipate adenylate; Homoisocitrate; L-Pyrrolysine; LysW-gamma-L-alpha-aminoadipate; LysW-gamma-L-alpha-aminoadipyl 6-phosphate; LysW-gamma-L-alpha-aminoadipate 6-semialdehyde; LysW-gamma-L-lysine; (2S,4S)-4-Hydroxy-2,3,4,5-tetrahydrodipicolinate; (2R,3R)-3-Methylornithine; (2R,3R)-3-Methylornithinyl-N6-lysine; (2R,3R)-3-Methylglutamyl-5-semialdehyde-N6-lysine

[Related pathways]
Glycolysis / Gluconeogenesis; Citrate cycle (TCA cycle); Alanine, aspartate and glutamate metabolism; Glycine, serine and threonine metabolism; Lysine degradation; Pyruvate metabolism
